Poly-(R)-3-hydroxybutanoate biosynthesis in Allobosea vaviloviae

Class: Biopolymer metabolism. Proteins placed by automatic annotation (unreviewed entries).

Other members. Genes: BHK69_30440 (A0A1D7UCD1), BHK69_30435 (A0A1D7UCE7)
